Organism: Marinitoga hydrogenitolerans DSM 16785. Proteins placed by automatic annotation (unreviewed entries).

Sub-pathway: UDP from UMP (UMPK route)
Step 1 of 1: UMP kinase (EC 2.7.4.22). Genes: pyrH (SAMN02745164_01743, A0A1M4YR21)
  UMP + ATP = UDP + ADP [RHEA:24400]

Sub-pathway: CTP from UDP
Step 2 of 2: CTP synthase (glutamine hydrolyzing) (EC 6.3.4.2). Genes: SAMN02745164_01351 (A0A1M4X6I4)
  UTP + L-glutamine + ATP + H2O = CTP + L-glutamate + ADP + phosphate + 2 H(+) [RHEA:26426]

Pathway: CTP biosynthesis via de novo pathway (pyrimidine metabolism) in Marinitoga hydrogenitolerans DSM 16785.
